Gluconeogenesis in Georgenia faecalis ZLJ0423

Genome GCF_003710105.1 (Actinomycetota); 2 of 6 orthologous groups present.

- PpsA, Phosphoenolpyruvate synthase/pyruvate phosphate dikinase (COG0574; EC 2.7.9.1;EC 2.7.9.2): EBO36_RS13315 (WP_122825041.1, 897 aa)
- SuhB, Archaeal fructose-1,6-bisphosphatase (COG0483; EC 3.1.3.11): EBO36_RS03475 (WP_122823383.1, 267 aa), EBO36_RS08425 (WP_122824208.1, 290 aa)
Not found in this genome: PckA (COG1866), PckG (COG1274), Fbp (COG0158), FbpC (COG3855)
